Organism: Rattus norvegicus (translated from human by orthology)
Evidence: text mining, prediction, high-throughput screens or automatic expansion of pathway diagrams; not curated as such by hand

Text-mined or predicted regulation:
1. Transcription factors without a cited paper, each regulates transcription of [this gene product]: A0A8I5ZMQ8, A6IHU9, E2f4, Ets1, Foxa1, Gata2, Gata3, Hnf4a, Tfap2c, Zfp263 [PAZAR, DoRothEA confidence D]; A6K0R2, Bcl6, Terf2, Zhx2 [ReMap, DoRothEA confidence D]; Hhex [ARACNe-GTEx, ReMap, DoRothEA confidence C]; Mitf [PAZAR, ReMap, DoRothEA confidence B]

Target: Slc23a2
Identifier: Q9WTW8
Protein name: Solute carrier family 23 member 2